Organism: Sediminicurvatus halobius. Proteins placed by automatic annotation (unreviewed entries).

Sub-pathway: 5-aminolevulinate from L-glutamyl-tRNA(Glu)
Step 1 of 2: glutamyl-tRNA reductase (EC 1.2.1.70). Genes: hemA (DEM34_02845, A0A2U2N7Q3)
  (S)-4-amino-5-oxopentanoate + tRNA(Glu) + NADP(+) = L-glutamyl-tRNA(Glu) + NADPH + H(+) [RHEA:12344]
Step 2 of 2: glutamate-1-semialdehyde 2,1-aminomutase (EC 5.4.3.8). Genes: hemL (DEM34_12035, A0A2U2MZU1)
  (S)-4-amino-5-oxopentanoate = 5-aminolevulinate [RHEA:14265]

Sub-pathway: coproporphyrinogen-III from 5-aminolevulinate
Step 1 of 4: porphobilinogen synthase (EC 4.2.1.24). Genes: DEM34_03225 (A0A2U2N798)
  2 5-aminolevulinate = porphobilinogen + 2 H2O + H(+) [RHEA:24064]
Step 2 of 4: hydroxymethylbilane synthase (EC 2.5.1.61). Genes: hemC (DEM34_08830, A0A2U2N2V2)
  4 porphobilinogen + H2O = hydroxymethylbilane + 4 NH4(+) [RHEA:13185]
Step 3 of 4: uroporphyrinogen-III synthase (EC 4.2.1.75). Genes: DEM34_16770 (A0A2U2MWZ0), DEM34_08825 (A0A2U2N2U5)
  hydroxymethylbilane = uroporphyrinogen III + H2O [RHEA:18965]
Step 4 of 4: uroporphyrinogen decarboxylase (EC 4.1.1.37). Genes: hemE (DEM34_03215, A0A2U2N704)
  uroporphyrinogen III + 4 H(+) = coproporphyrinogen III + 4 CO2 [RHEA:19865]

Sub-pathway: protoporphyrinogen-IX from coproporphyrinogen-III (AdoMet route)
Step 1 of 1: coproporphyrinogen dehydrogenase (EC 1.3.98.3). Genes: hemN (DEM34_15690, A0A2U2MXI6)
  coproporphyrinogen III + 2 S-adenosyl-L-methionine = protoporphyrinogen IX + 2 5'-deoxyadenosine + 2 L-methionine + 2 CO2 [RHEA:15425]

Sub-pathway: protoporphyrinogen-IX from coproporphyrinogen-III (O2 route)
Step 1 of 1: coproporphyrinogen oxidase (EC 1.3.3.3). Genes: hemF (DEM34_12930, A0A2U2MZI2)
  coproporphyrinogen III + O2 + 2 H(+) = protoporphyrinogen IX + 2 CO2 + 2 H2O [RHEA:18257]

Sub-pathway: protoporphyrin-IX from protoporphyrinogen-IX
Step 1 of 1. Genes: hemJ (DEM34_11415, A0A2U2N0N1)
  protoporphyrinogen IX + 3 A = protoporphyrin IX + 3 AH2 [RHEA:62000]

Pathway: protoporphyrin-IX biosynthesis (porphyrin-containing compound metabolism) in Sediminicurvatus halobius.
